Regulon: evm.TU.supercontig_2304.1 targets
Species: Carica papaya
Database: PlantRegMap
Method: promoter motif matches that lie in conserved elements or pass the FunTFBS conservation filter

Targets with a functional binding site (FunTFBS) (19):
evm.TU.supercontig_10.157, evm.TU.supercontig_119.54, evm.TU.supercontig_131.54, evm.TU.supercontig_1450.1, evm.TU.supercontig_152.4, evm.TU.supercontig_157.50, evm.TU.supercontig_19.238, evm.TU.supercontig_21.3, evm.TU.supercontig_263.26, evm.TU.supercontig_34.56, evm.TU.supercontig_5.11, evm.TU.supercontig_55.106, evm.TU.supercontig_55.107, evm.TU.supercontig_58.79, evm.TU.supercontig_64.4, evm.TU.supercontig_75.68, evm.TU.supercontig_8.112, evm.TU.supercontig_84.78, evm.TU.supercontig_94.53

Targets with a motif in a conserved element (345):
evm.TU.supercontig_34.155, evm.TU.supercontig_20.72, evm.TU.supercontig_817.1, evm.TU.supercontig_19.103, evm.TU.supercontig_69.9, evm.TU.supercontig_8.189, evm.TU.supercontig_150.19, evm.TU.supercontig_104.73, evm.TU.supercontig_10.83, evm.TU.supercontig_158.1, evm.TU.supercontig_1.26, evm.TU.supercontig_3.109, evm.TU.supercontig_48.108, evm.TU.supercontig_327.4, evm.TU.supercontig_60.30, evm.TU.supercontig_6.348, evm.TU.supercontig_84.4, evm.TU.supercontig_17.119, evm.TU.supercontig_318.7, evm.TU.supercontig_216.4, evm.TU.supercontig_18.220, evm.TU.supercontig_6.227, evm.TU.supercontig_624.1, evm.TU.supercontig_139.17, evm.TU.supercontig_43.59,
evm.TU.supercontig_36.170, evm.TU.supercontig_39.20, evm.TU.supercontig_3.144, evm.TU.supercontig_152.71, evm.TU.supercontig_26.276, evm.TU.supercontig_53.142, evm.TU.supercontig_17.186, evm.TU.supercontig_175.12, evm.TU.supercontig_92.54, evm.TU.supercontig_19.185, evm.TU.supercontig_180.2, evm.TU.supercontig_0.65, evm.TU.supercontig_9.123, evm.TU.supercontig_66.34, evm.TU.supercontig_85.59, evm.TU.supercontig_1079.2, evm.TU.supercontig_2.376, evm.TU.supercontig_140.14, evm.TU.supercontig_95.44, evm.TU.supercontig_16.72, evm.TU.supercontig_25.94, evm.TU.supercontig_131.83, evm.TU.supercontig_1561.1, evm.TU.supercontig_5.101, evm.TU.supercontig_18.198,
evm.TU.supercontig_44.29, evm.TU.supercontig_36.17, evm.TU.supercontig_15.58, evm.TU.supercontig_166.15, evm.TU.supercontig_47.66, evm.TU.supercontig_53.66, evm.TU.supercontig_8.82, evm.TU.supercontig_57.12, evm.TU.supercontig_12.276, evm.TU.supercontig_83.97, evm.TU.supercontig_84.89, evm.TU.supercontig_131.82, evm.TU.supercontig_11.144, evm.TU.supercontig_337.7, evm.TU.supercontig_1.355, evm.TU.supercontig_47.67, evm.TU.supercontig_76.22, evm.TU.supercontig_33.18, evm.TU.supercontig_83.62, evm.TU.contig_27319, evm.TU.supercontig_21.64, evm.TU.supercontig_4.183, evm.TU.supercontig_7.63, evm.TU.supercontig_107.1, evm.TU.supercontig_173.43,
evm.TU.supercontig_21.44, evm.TU.supercontig_3.106, evm.TU.supercontig_33.10, evm.TU.supercontig_169.42, evm.TU.supercontig_1507.1, evm.TU.supercontig_92.95, evm.TU.supercontig_3.515, evm.TU.supercontig_87.106, evm.TU.supercontig_18.154, evm.TU.supercontig_108.2, evm.TU.supercontig_5.28, evm.TU.supercontig_21.188, evm.TU.supercontig_16.23, evm.TU.supercontig_8.150, evm.TU.supercontig_25.57, evm.TU.supercontig_64.169, evm.TU.supercontig_6.432, evm.TU.supercontig_0.64, evm.TU.supercontig_92.68, evm.TU.supercontig_36.133, evm.TU.supercontig_20.41, evm.TU.supercontig_80.76, evm.TU.supercontig_34.215, evm.TU.supercontig_125.48, evm.TU.supercontig_28.25,
evm.TU.supercontig_1.121, evm.TU.supercontig_27.15, evm.TU.supercontig_152.70, evm.TU.supercontig_195.8, evm.TU.supercontig_43.33, evm.TU.supercontig_13.221, evm.TU.supercontig_1.197, evm.TU.supercontig_162.3, evm.TU.supercontig_13.198, evm.TU.supercontig_96.47, evm.TU.supercontig_246.14, evm.TU.supercontig_18.119, evm.TU.supercontig_343.6, evm.TU.supercontig_25.174, evm.TU.supercontig_162.26, evm.TU.supercontig_179.42, evm.TU.supercontig_17.109, evm.TU.supercontig_18.64, gevm.TU.contig_27934.1, evm.TU.supercontig_18.176, evm.TU.supercontig_200.3, evm.TU.supercontig_1142.1, evm.TU.supercontig_87.37, evm.TU.supercontig_64.43, evm.TU.supercontig_81.120,
evm.TU.supercontig_1565.1, evm.TU.supercontig_140.41, evm.TU.supercontig_1.347, evm.TU.supercontig_2.191, evm.TU.supercontig_64.153, evm.TU.supercontig_46.13, evm.TU.supercontig_18.78, evm.TU.supercontig_103.73, evm.TU.supercontig_173.6, evm.TU.supercontig_78.89, evm.TU.supercontig_1960.1, evm.TU.supercontig_59.123, evm.TU.supercontig_80.95, evm.TU.supercontig_12.16, evm.TU.supercontig_90.16, evm.TU.supercontig_44.11, evm.TU.supercontig_83.22, evm.TU.supercontig_2.298, evm.TU.supercontig_19.123, evm.TU.supercontig_9.109, evm.TU.supercontig_6.4, evm.TU.supercontig_138.38, evm.TU.supercontig_1686.1, evm.TU.supercontig_98.25, evm.TU.supercontig_62.45,
evm.TU.supercontig_1915.1, evm.TU.supercontig_34.156, evm.TU.supercontig_1312.2, evm.TU.supercontig_83.73, evm.TU.supercontig_8.137, evm.TU.supercontig_9.300, evm.TU.supercontig_107.26, evm.TU.supercontig_1383.1, evm.TU.supercontig_183.26, evm.TU.supercontig_5.328, evm.TU.supercontig_20.116, evm.TU.supercontig_94.6, evm.TU.supercontig_36.34, evm.TU.supercontig_33.126, evm.TU.supercontig_3.238, evm.TU.supercontig_25.40, evm.TU.supercontig_152.43, evm.TU.supercontig_65.19, evm.TU.supercontig_10.49, evm.TU.supercontig_2471.2, evm.TU.supercontig_755.2, evm.TU.supercontig_155.29, evm.TU.supercontig_62.147, evm.TU.supercontig_21.204, evm.TU.supercontig_28.133,
evm.TU.supercontig_75.117, evm.TU.supercontig_130.56, evm.TU.supercontig_366.1, evm.TU.supercontig_2092.1, evm.TU.supercontig_18.62, evm.TU.supercontig_210.1, evm.TU.supercontig_18.63, evm.TU.supercontig_55.150, evm.TU.supercontig_114.11, evm.TU.supercontig_37.127, evm.TU.supercontig_37.28, evm.TU.supercontig_179.40, evm.TU.supercontig_19.202, evm.TU.supercontig_2.84, evm.TU.supercontig_5.358, evm.TU.supercontig_75.14, evm.TU.supercontig_83.80, evm.TU.supercontig_21.162, evm.TU.supercontig_26.204, evm.TU.supercontig_106.71, evm.TU.supercontig_6.301, evm.TU.supercontig_5.4, evm.TU.supercontig_129.69, evm.TU.supercontig_64.154, evm.TU.supercontig_78.58,
evm.TU.supercontig_8.282, evm.TU.supercontig_34.69, evm.TU.supercontig_84.44, evm.TU.supercontig_5.176, evm.TU.supercontig_108.3, evm.TU.supercontig_9.286, evm.TU.supercontig_85.130, evm.TU.supercontig_81.108, evm.TU.supercontig_128.14, evm.TU.supercontig_970.1, evm.TU.supercontig_28.38, evm.TU.supercontig_129.72, evm.TU.supercontig_108.14, evm.TU.supercontig_157.21, evm.TU.supercontig_29.81, evm.TU.supercontig_170.29, evm.TU.supercontig_29.50, evm.TU.supercontig_26.139, evm.TU.supercontig_47.65, evm.TU.supercontig_5.172, evm.TU.supercontig_115.23, evm.TU.supercontig_104.59, evm.TU.supercontig_224.10, evm.TU.supercontig_57.71, evm.TU.supercontig_73.15,
evm.TU.supercontig_2.123, evm.TU.supercontig_1227.1, evm.TU.supercontig_12.108, evm.TU.supercontig_438.5, evm.TU.supercontig_63.15, evm.TU.supercontig_132.65, evm.TU.supercontig_127.20, evm.TU.supercontig_212.3, evm.TU.supercontig_57.38, evm.TU.supercontig_139.63, evm.TU.supercontig_19.117, evm.TU.supercontig_75.4, gevm.TU.contig_26789.3, evm.TU.supercontig_33.17, evm.TU.supercontig_170.44, evm.TU.supercontig_166.27, evm.TU.supercontig_122.6, evm.TU.supercontig_6.183, evm.TU.supercontig_25.22, evm.TU.supercontig_70.108, evm.TU.supercontig_26.7, evm.TU.supercontig_86.17, evm.TU.supercontig_92.113, evm.TU.supercontig_110.4, evm.TU.supercontig_70.64,
evm.TU.supercontig_19.84, evm.TU.supercontig_62.90, evm.TU.supercontig_104.89, evm.TU.supercontig_37.90, evm.TU.supercontig_65.29, evm.TU.supercontig_51.160, evm.TU.supercontig_25.146, evm.TU.supercontig_170.55, evm.TU.supercontig_62.32, evm.TU.supercontig_84.20, evm.TU.supercontig_42.182, evm.TU.supercontig_129.22, evm.TU.supercontig_2.370, evm.TU.supercontig_50.169, evm.TU.supercontig_44.18, evm.TU.supercontig_23.148, evm.TU.supercontig_103.48, evm.TU.supercontig_20.180, evm.TU.supercontig_184.28, evm.TU.supercontig_47.43, evm.TU.supercontig_5.112, evm.TU.supercontig_19.116, evm.TU.supercontig_77.61, evm.TU.supercontig_8.197, evm.TU.supercontig_59.117,
evm.TU.supercontig_106.108, evm.TU.supercontig_440.1, evm.TU.supercontig_7.134, evm.TU.supercontig_78.3, evm.TU.supercontig_25.89, evm.TU.supercontig_1.385, evm.TU.supercontig_106.89, evm.TU.supercontig_2.320, evm.TU.supercontig_21.169, evm.TU.supercontig_124.11, evm.TU.supercontig_34.48, evm.TU.supercontig_4.44, evm.TU.supercontig_114.51, evm.TU.supercontig_89.22, evm.TU.supercontig_48.121, evm.TU.supercontig_3.130, evm.TU.supercontig_84.37, evm.TU.supercontig_46.88, evm.TU.supercontig_95.64, evm.TU.supercontig_16.184, evm.TU.supercontig_90.31, evm.TU.supercontig_200.24, evm.TU.supercontig_110.30, evm.TU.supercontig_13.181, evm.TU.supercontig_85.102,
evm.TU.supercontig_55.119, evm.TU.supercontig_954.1, evm.TU.supercontig_302.2, evm.TU.supercontig_7.132, evm.TU.supercontig_277.11, evm.TU.supercontig_32.6, evm.TU.supercontig_2215.3, evm.TU.supercontig_544.3, evm.TU.supercontig_113.8, evm.TU.supercontig_131.32, evm.TU.supercontig_1.2, evm.TU.supercontig_34.161, evm.TU.supercontig_58.47, evm.TU.supercontig_23.149, evm.TU.supercontig_496.1, evm.TU.supercontig_166.12, evm.TU.supercontig_95.31, evm.TU.supercontig_209.1, evm.TU.supercontig_6.225, evm.TU.supercontig_64.150, evm.TU.supercontig_64.55, evm.TU.supercontig_23.99, evm.TU.supercontig_3.126, evm.TU.supercontig_27.10, evm.TU.supercontig_75.107,
evm.TU.supercontig_86.49, evm.TU.supercontig_44.49, evm.TU.supercontig_39.7, evm.TU.supercontig_27.18, evm.TU.supercontig_103.46, evm.TU.supercontig_113.62, evm.TU.supercontig_50.58, evm.TU.supercontig_3.242, evm.TU.supercontig_16.3, evm.TU.supercontig_13.70, evm.TU.supercontig_1.63, evm.TU.supercontig_5.284, evm.TU.supercontig_33.200, evm.TU.supercontig_130.44, evm.TU.supercontig_34.113, evm.TU.supercontig_200.25, evm.TU.supercontig_3.243, evm.TU.supercontig_97.66, evm.TU.supercontig_44.106, evm.TU.supercontig_6.419
